Pathway: Atrazine degradation - Metabacillus rhizosphaerae
KEGG pathway mrl00791
Organism: Metabacillus rhizosphaerae (Prokaryotes > Bacteria > Bacilli > Metabacillus)
Genes are placed on KEGG's reference pathway by orthology. The organism may not use every step.
Class: Metabolism > Xenobiotics biodegradation and metabolism

## Reactions
* Urea => CO2. Urea + H2O <=> CO2 + 2 Ammonia (R00131, EC 3.5.1.5). Catalysed by urease subunit alpha: ureC (WCV66_15680); urease subunit beta: WCV66_15675; urease subunit gamma: WCV66_15670.
* Urea => Urea-1-carboxylate. ATP + Urea + HCO3- <=> ADP + Orthophosphate + Urea-1-carboxylate (R00774, EC 6.3.4.6). Catalysed by urea/guanidine carboxylase: uca (WCV66_24925).
* Urea-1-carboxylate => CO2. Urea-1-carboxylate + H2O <=> 2 CO2 + 2 Ammonia (R00005, EC 3.5.1.54). Catalysed by allophanate hydrolase: atzF (WCV66_24920).
* Urea => HCO3-. Urea + 2 H2O <=> HCO3- + 2 Ammonia (R13420, EC 3.5.1.5). Catalysed by urease subunit alpha: ureC; urease subunit beta: WCV66_15675; urease subunit gamma: WCV66_15670.
* ATP + Guanidine + HCO3- <=> ADP + Orthophosphate + Carboxyguanidine (R13626, EC 6.3.4.26). Catalysed by urea/guanidine carboxylase: uca.
